Organism: Actinoplanes teichomyceticus. Proteins placed by automatic annotation (unreviewed entries).

Other members. Genes: FHX34_102953 (A0A561WKK3)

Pathway: 1,4-dihydroxy-2-naphthoate biosynthesis (quinol/quinone metabolism) in Actinoplanes teichomyceticus.
